Organism: Mesorhizobium tamadayense. Proteins placed by automatic annotation (unreviewed entries).

Sub-pathway: 2-hydroxy-3-oxosuccinate from L-tartrate
Step 1 of 1: tartrate dehydrogenase (EC 1.1.1.93); D-malate dehydrogenase (decarboxylating) (EC 1.1.1.83); tartrate decarboxylase (EC 4.1.1.73). Genes: EH240_30230 (A0A3P3F3A0)
  (2R,3S)-tartrate + NAD(+) = 2-hydroxy-3-oxosuccinate + NADH + H(+) [RHEA:16457]
  tartrate + NAD(+) = 2-hydroxy-3-oxosuccinate + NADH + H(+) [RHEA:18853]
  (2R,3R)-tartrate + NAD(+) = 2-hydroxy-3-oxosuccinate + NADH + H(+) [RHEA:15209]
  (R)-malate + NAD(+) = pyruvate + CO2 + NADH [RHEA:18365]
  (2R,3R)-tartrate + H(+) = (R)-glycerate + CO2 [RHEA:13317]

Pathway: tartrate degradation (carbohydrate acid metabolism) in Mesorhizobium tamadayense.
